Organism: Croceibacterium soli. Proteins placed by automatic annotation (unreviewed entries).

Other members. Genes: GRI75_02525 (A0A6I4UNJ2)

Pathway: nitrate reduction (assimilation) (nitrogen metabolism) in Croceibacterium soli.
